EMBL GEMs Sebaldella termitidis ATCC 33386: Exchange and demand reactions
Organism: Sebaldella termitidis ATCC 33386
185 reactions.

Boundary reactions, extracellular space, both ways: D-Glucose; H2O; 1,3-Propanediol; 1,4-alpha-D-glucan; 2',3'-Cyclic AMP; 2',3'-Cyclic CMP; 2',3'-Cyclic GMP; 2',3'-Cyclic UMP; 2,3-diaminopropionate; H+; 2 Hydroxymethyl phenol; 2-Phosphoglycolate; L-Leucine; 3'-AMP; 3'-cmp; 3'-GMP; 3 Hydroxyphenylacetic acid; 3'-UMP; 4-Aminobenzoate; 4-Hydroxybenzaldehyde; 4-Hydroxybenzoate; L-Alanine; Chloride; 5-Dehydro-D-gluconate; L-Arabinose; L Arabinitol; 4-Aminobutanoate; Acetaldehyde; N-Acetyl-D-glucosamine; Acetate; Choline; N-Acetyl-D-mannosamine; N-Acetylneuraminate; Phosphate; Adenosine; Ammonium; Adenine; L-Malate; L-Cysteine; D-Alanine; L-Glutamine; Glycine; L-Threonine; L-Arginine; D-Allose; Allantoin; Cys-Gly; Maltose; Amylose (n=300 repeat units, alpha-1,4-glc); D Arabinose; Fe3+; Arbutin; L-Lysine; Ornithine; L-Ascorbate; L-Aspartate; Potassium; L-Proline; Cellobiose; Methanol; Alpha Methyl D glucoside; Beta Methylglucoside; R R 2 3 Butanediol; Butyrate (n-C4:0); Benzaldehyde; Benzoate; Calcium; Choline sulfate; N,N'-diacetylchitobiose; Magnesium; Mn2+; Co2+; Zinc; Succinate; Formate; Oxalate; CO2; Cu2+; O2; L-Glutamate; Cytidine; Diacetyl; Decanoate (n-C10:0); D-Lactate; Deoxyribose; D-Serine; D-Galacturonate; Ethanolamine; Ethanol; H2; Fe2+; Folate; D-Fructose; Fumarate; Sn-Glycero-3-phosphocholine; Sn-Glycero-3-phosphoethanolamine; Sn-Glycero-3-phospho-1-inositol; Glycerophosphoserine; D-Galactose; D-Galactonate; Galactitol; D-Glucosamine; D-Gluconate; D-Glucuronate; Glycerol 3-phosphate; D-Glyceraldehyde; Glycine betaine; Glycolate; Glycogen (n=1500 repeat units) (glc alpha 1,4/6 glc); Glycerol; 4-Amino-4-deoxy-L-arabinose modified core oligosaccharide lipid A (G. metallireducens, variant 1); 4-Amino-4-deoxy-L-arabinose modified core oligosaccharide lipid A (G. metallireducens, variant 2); Guanosine; Guanine; Hydrogen sulfide; L-Histidine; 4-Hydroxyphenylacetate; Hydroquinone; Hypoxanthine; Isobutyrate; Indole 3 acetaldehyde; L-Isoleucine; Myo-Inositol; KDO(2)-lipid IV(A); Lactose; KDO(2)-lipid (A); L-Lactate; L-Lyxose; D-Mannose; 2(alpha-D-Mannosyl)-D-glycerate; Two linked disacharide pentapeptide murein units (uncrosslinked, middle of chain); Two disacharide linked murein units, pentapeptide crosslinked tetrapeptide (A2pm->D-ala) (middle of chain); Three disacharide linked murein units (pentapeptide crosslinked tetrapeptide (A2pm->D-ala) tetrapeptide corsslinked tetrapeptide (A2pm->D-ala)) (middle of chain); Two disacharide linked murein units, tetrapeptide corsslinked tetrapeptide (A2pm->D-ala) (middle of chain); Three disacharide linked murein units (tetrapeptide crosslinked tetrapeptide (A2pm->D-ala) & tetrapeptide corsslinked tetrapeptide (A2pm->D-ala)) (middle of chain); Two linked disacharide pentapeptide and tetrapeptide murein units (uncrosslinked, middle of chain); Two linked disacharide tetrapeptide murein units (uncrosslinked, middle of chain); Two linked disacharide tetrapeptide and tripeptide murein units (uncrosslinked, middle of chain); Two linked disacharide pentapeptide and tripeptide murein units (uncrosslinked, middle of chain); Melibiose; L-Methionine; L methionine R oxide; D-Mannitol; Molybdate; Undecaprenyl diphosphate; Methanesulfonate; Nitrous oxide; NMN; Nitrite; Nitrate.

Boundary reactions, extracellular space, both ways: Nitric oxide; Uridine; Undecaprenyl diphosphate galactose-rhamnose-mannose-abequose-acetyl; Phenylacetic acid; (R)-Pantothenate; Propanal; Propionate (n-C3:0); Putrescine; Pyruvate; Sulfate; Urate; L-Valine; Raffinose; Spermidine; Urea; D-Ribose; L-Rhamnose; Salicin; D-Sorbitol; Sulfite; Sulfur; Sucrose; Thiamin; Thymine; Toluene; Trehalose; Thiosulfate; Undecaprenyl phosphate; Uracil; Xanthine; D-Xylose.

Boundary reactions, cytosol, leaves the system: 4-Hydroxy-benzyl alcohol; Bis-molybdopterin guanine dinucleotide; 4-hydroxy-5-methyl-3(2H)-furanone; Siroheme.